4 hydroxyphenylacetate catabolism in Marinilactibacillus piezotolerans Marseille P2378
Subsystem of EMBL GEMs Marinilactibacillus piezotolerans Marseille P2378, a genome-scale metabolic model of Marinilactibacillus piezotolerans Marseille P2378. It holds 7 reactions and 2 genes.
The model file names no subsystems; reactions are grouped by the subsystem or pathway that their identifiers have in BiGG, VMH, KEGG or MetaCyc, so a group may be only a fragment of its pathway.

1. 4 hydroxyphenylacetate 3 monooxygenase FADH2 (4HOXPACMOF), EC 1.14.14.9
   FADH2 + O2 + 4-Hydroxyphenylacetate -> FAD + H2O + 3-4-Dihydroxyphenylacetate  (cytosol)
   Genes: WP_080147285.1

2. 3 4 dihydroxyphenylacetate 2 3 dioxygenase (DHPDO), EC 1.13.11.15
   O2 + 3-4-Dihydroxyphenylacetate -> H+ + 2-Hydroxy-5-carboxymethylmuconate-Semialdehyde  (cytosol)

3. 4 carboxy 2 hydroxymuconate 6 semialdehyde dehydrogenase (CMCMSAD), EC 1.2.1.60
   H2O + NAD+ + 2-Hydroxy-5-carboxymethylmuconate-Semialdehyde -> 2 H+ + NADH + 5-Carboxymethyl-2-hydroxymuconate  (cytosol)

4. 5 carboxymethyl 2 hydroxymuconate delta isomerase (CMHMI), EC 5.3.3.10
   5-Carboxymethyl-2-hydroxymuconate -> 5-Carboxy-2-oxohept-3-enedioate  (cytosol)

5. 5 carboxy 2 oxohept 3 enedioate decarboxylation (OPTCCL)
   H+ + 5-Carboxy-2-oxohept-3-enedioate -> CO2 + 2-Hydroxyhepta-2-4-dienedioate  (cytosol)
   Genes: WP_080146986.1

6. 2hh24dd hydratase (2HH24DDH)
   H2O + 2-Hydroxyhepta-2-4-dienedioate -> 4-Hydroxy-2-ketopimelate  (cytosol)

7. 4h2kpi Lyase (4H2KPILY), EC 4.1.2.52
   4-Hydroxy-2-ketopimelate -> Pyruvate + Succinic semialdehyde  (cytosol)

Genes: WP_080147285.1, WP_080146986.1